Biosynthesis of enediyne antibiotics - Streptomyces cinereoruber
KEGG pathway scin01059
Organism: Streptomyces cinereoruber (Prokaryotes > Bacteria > Actinomycetota > Streptomyces)
Derived from the reference map by orthology, which does not show that the pathway is active here.
Class: Metabolism > Metabolism of terpenoids and polyketides

Enediyne natural products are potent antitumor antibiotics produced by a variety of Actinomycetes. Enediyne has a unique structure consisting of three building blocks: aromatic, sugar and enediyne core. The enediyne core contains two acetylenic groups conjugated to a double bond in a 9- or 10-membered ring, and it is synthesized by an iterative type I polyketide synthase and other tailoring proteins. The 10-membered enediyne such as calicheamicin also contains an allylic trisulfide group, which acts as a trigger for diradical formation. This diagram shows the biosynthesis of C-1027, maduropeptin, neocarzinostatin, kedarcidin and calicheamicin. Some aromatic moieties are synthesized via iterative type I polyketide synthases, and others are derived from chorismate and aromatic amino acids such as tyrosine and azatyrosine. Finally, the aromatic and sugar building blocks are attached to the enediyne core by acyltransferases, condensation enzymes and glucosyltransferases.

Neocarzinostatin naphthoate moiety biosynthesis, malonyl-CoA => 2-hydroxy-5-methyl-1-naphthoate => 2-hydroxy-7-methoxy-5-methyl-1-naphthoyl-CoA (module M00830, partly present):
1) Malonyl-CoA => 2-Hydroxy-5-methyl-1-naphthoate. Reaction R11125. No gene is listed for this step.
2) 2-Hydroxy-5-methyl-1-naphthoate => 2,7-Dihydroxy-5-methyl-1-naphthoate. 2-Hydroxy-5-methyl-1-naphthoate + 2 Reduced ferredoxin + 2 H+ + Oxygen <=> 2,7-Dihydroxy-5-methyl-1-naphthoate + 2 Oxidized ferredoxin + H2O (R10796, EC 1.14.15.31). Catalysed by 2-hydroxy-5-methyl-1-naphthoate 7-hydroxylase: CP977_31880, CP977_01840, CP977_03670, CP977_10085.
3) 2,7-Dihydroxy-5-methyl-1-naphthoate => 2-Hydroxy-7-methoxy-5-methyl-1-naphthoate. S-Adenosyl-L-methionine + 2,7-Dihydroxy-5-methyl-1-naphthoate <=> S-Adenosyl-L-homocysteine + 2-Hydroxy-7-methoxy-5-methyl-1-naphthoate (R10963, EC 2.1.1.303). Catalysed by 2,7-dihydroxy-5-methyl-1-naphthoate 7-O-methyltransferase: CP977_27955.
4) 2-Hydroxy-7-methoxy-5-methyl-1-naphthoate => 2-Hydroxy-7-methoxy-5-methyl-1-naphthoyl-CoA. Reaction R10771. No gene is listed for this step.

Further reactions:
- D-Mannose 1-phosphate <=> NDP-D-mannose (R11429). Catalysed by NDP-mannose synthase: CP977_29075.
- NDP-D-mannose <=> NDP-4-oxo-6-deoxy-D-mannose (R11430). Catalysed by NDP-hexose 4,6-dehydratase: CP977_29080.
- NDP-2-amino-4-oxo-2,6-dideoxy-D-galactose <=> NDP-2-amino-2,6-dideoxy-D-galactose (R11433). Catalysed by NDP-hexose 4-ketoreductase: CP977_22800, CP977_28085, CP977_29070.
